# Solute transport > primary active transport > V-type ATPase complex > assembly factor (VMA21)

Organism: Brassica oleracea
Source: MapMan bin assignment (PLAZA 5.0)

Genes assigned to this bin (2):
- BolC4t23374H
- BolC4t27578H

Identifier: 24.1.1.3
Parent bin: Solute transport > primary active transport > V-type ATPase complex
